Organism: Paenibacillus anaericanus. Proteins placed by automatic annotation (unreviewed entries).

Sub-pathway: L-histidine from 5-phospho-alpha-D-ribose 1-diphosphate
Step 1 of 9: ATP phosphoribosyltransferase (EC 2.4.2.17). Genes: hisG (EJP82_16500, A0A433Y6B1)
  1-(5-phospho-beta-D-ribosyl)-ATP + diphosphate = 5-phospho-alpha-D-ribose 1-diphosphate + ATP [RHEA:18473]
Step 3 of 9: phosphoribosyl-AMP cyclohydrolase (EC 3.5.4.19); phosphoribosyl-ATP diphosphatase (EC 3.6.1.31). Genes: hisI (EJP82_16530, A0A3S1DPY9)
  1-(5-phospho-beta-D-ribosyl)-5'-AMP + H2O = 1-(5-phospho-beta-D-ribosyl)-5-[(5-phospho-beta-D-ribosylamino)methylideneamino]imidazole-4-carboxamide [RHEA:20049]
  1-(5-phospho-beta-D-ribosyl)-ATP + H2O = 1-(5-phospho-beta-D-ribosyl)-5'-AMP + diphosphate + H(+) [RHEA:22828]
Step 4 of 9: 1-(5-phosphoribosyl)-5-[(5-phosphoribosylamino)methylideneamino]imidazole-4-carboxamide isomerase (EC 5.3.1.16). Genes: hisA (EJP82_16520, A0A433Y6I9)
  1-(5-phospho-beta-D-ribosyl)-5-[(5-phospho-beta-D-ribosylamino)methylideneamino]imidazole-4-carboxamide = 5-[(5-phospho-1-deoxy-D-ribulos-1-ylimino)methylamino]-1-(5-phospho-beta-D-ribosyl)imidazole-4-carboxamide [RHEA:15469]
Step 5 of 9: imidazole glycerol-phosphate synthase (EC 4.3.2.10). Genes: hisF (EJP82_16525, A0A433Y6G4)
  5-[(5-phospho-1-deoxy-D-ribulos-1-ylimino)methylamino]-1-(5-phospho-beta-D-ribosyl)imidazole-4-carboxamide + L-glutamine = D-erythro-1-(imidazol-4-yl)glycerol 3-phosphate + 5-amino-1-(5-phospho-beta-D-ribosyl)imidazole-4-carboxamide + L-glutamate + H(+) [RHEA:24793]
Step 5 of 9: imidazole glycerol-phosphate synthase (EC 4.3.2.10); glutaminase (EC 3.5.1.2). Genes: hisH (EJP82_16515, A0A433Y6J7)
  5-[(5-phospho-1-deoxy-D-ribulos-1-ylimino)methylamino]-1-(5-phospho-beta-D-ribosyl)imidazole-4-carboxamide + L-glutamine = D-erythro-1-(imidazol-4-yl)glycerol 3-phosphate + 5-amino-1-(5-phospho-beta-D-ribosyl)imidazole-4-carboxamide + L-glutamate + H(+) [RHEA:24793]
  L-glutamine + H2O = L-glutamate + NH4(+) [RHEA:15889]
Step 6 of 9: imidazoleglycerol-phosphate dehydratase (EC 4.2.1.19). Genes: hisB (EJP82_16510, A0A3S1BM11)
  D-erythro-1-(imidazol-4-yl)glycerol 3-phosphate = 3-(imidazol-4-yl)-2-oxopropyl phosphate + H2O [RHEA:11040]
Step 7 of 9: histidinol-phosphate transaminase (EC 2.6.1.9). Genes: hisC (EJP82_04570, A0A433YDM0)
  L-histidinol phosphate + 2-oxoglutarate = 3-(imidazol-4-yl)-2-oxopropyl phosphate + L-glutamate [RHEA:23744]
Step 8 of 9: histidinol-phosphatase (EC 3.1.3.15). Genes: hisJ (EJP82_16535, A0A3S1BLQ8), EJP82_01585 (A0A3S1CBW9), EJP82_22505 (A0A433Y220)
  L-histidinol phosphate + H2O = L-histidinol + phosphate [RHEA:14465]
Step 9 of 9: histidinol dehydrogenase (EC 1.1.1.23). Genes: hisD (EJP82_16505, A0A3S1DGU7)
  L-histidinol + 2 NAD(+) + H2O = L-histidine + 2 NADH + 3 H(+) [RHEA:20641]

Not placed at a step:
Other members. Genes: hisZ (EJP82_16495, A0A3S1EFI6)

Pathway: L-histidine biosynthesis (amino-acid biosynthesis) in Paenibacillus anaericanus.
